One subsystem of Gut microbiome atlas model msp_1830, a genome-scale metabolic model of unclassified Muribaculaceae (metagenomic species pangenome msp_1830): 153 reactions.
The model file names no subsystems; reactions are grouped by the subsystem or pathway that their identifiers have in BiGG, VMH, KEGG or MetaCyc, so a group may be only a fragment of its pathway.

- Cl- [boundary] ⇌ Cl- [cytosol]. t_Cl, no gene assigned.
- Sulfate [boundary] ⇌ Sulfate [cytosol]. t_Sulfate, no gene assigned.
- Cu2+ [boundary] ⇌ Cu2+ [cytosol]. t_Cu2+, no gene assigned.
- Mg [boundary] ⇌ Mg [cytosol]. t_Mg, no gene assigned.
- Ca2+ [boundary] ⇌ Ca2+ [cytosol]. t_Ca2+, no gene assigned.
- NH3 [boundary] ⇌ NH3 [cytosol]. t_NH3, no gene assigned.
- H2O [boundary] ⇌ H2O [cytosol]. t_H2O, no gene assigned.
- Biomass [boundary] ⇌ Biomass [cytosol]. t_Biomass, no gene assigned.
- Butyrate [boundary] ⇌ Butyrate [cytosol]. t_Butyrate, no gene assigned.
- D-Lactate [boundary] ⇌ D-Lactate [cytosol]. t_D-Lactate, no gene assigned.
- Ethanol [boundary] ⇌ Ethanol [cytosol]. t_Ethanol, no gene assigned.
- Formate [boundary] ⇌ Formate [cytosol]. t_Formate, no gene assigned.
- H2 [boundary] ⇌ H2 [cytosol]. t_H2, no gene assigned.
- Nitrite [boundary] ⇌ Nitrite [cytosol]. t_Nitrite, no gene assigned.
- Phosphate [boundary] ⇌ Phosphate [cytosol]. t_Phosphate, no gene assigned.
- Propionate [boundary] ⇌ Propionate [cytosol]. t_Propionate, no gene assigned.
- O2 [boundary] ⇌ O2 [cytosol]. t_O2, no gene assigned.
- D-Glucose [boundary] ⇌ D-Glucose [cytosol]. t_D-Glucose, no gene assigned.
- CO2 [boundary] ⇌ CO2 [cytosol]. t_CO2, no gene assigned.
- Acetate [boundary] ⇌ Acetate [cytosol]. t_Acetate, no gene assigned.
- Succinate [boundary] ⇌ Succinate [cytosol]. t_Succinate, no gene assigned.
- H2S [boundary] ⇌ H2S [cytosol]. t_H2S, no gene assigned.
- Fe2+ [boundary] ⇌ Fe2+ [cytosol]. t_Fe2, no gene assigned.
- fe3 [boundary] ⇌ fe3 [cytosol]. t_fe3, no gene assigned.
- Acetaldehyde [boundary] ⇌ Acetaldehyde [cytosol]. t_Acetaldehyde, no gene assigned.
- Adenosine [boundary] ⇌ Adenosine [cytosol]. t_Adenosine, no gene assigned.
- AMP [boundary] ⇌ AMP [cytosol]. t_AMP, no gene assigned.
- Amylotriose [boundary] ⇌ Amylotriose [cytosol]. t_Amylotriose, no gene assigned.
- BIOT [boundary] ⇌ BIOT [cytosol]. t_BIOT, no gene assigned.
- Choline [boundary] ⇌ Choline [cytosol]. t_Choline, no gene assigned.
- Cytidine [boundary] ⇌ Cytidine [cytosol]. t_Cytidine, no gene assigned.
- Cytosine [boundary] ⇌ Cytosine [cytosol]. t_Cytosine, no gene assigned.
- D-Alanine [boundary] ⇌ D-Alanine [cytosol]. t_DAlanine, no gene assigned.
- Deoxyadenosine [boundary] ⇌ Deoxyadenosine [cytosol]. t_Deoxyadenosine, no gene assigned.
- Deoxycytidine [boundary] ⇌ Deoxycytidine [cytosol]. t_Deoxycytidine, no gene assigned.
- Deoxyguanosine [boundary] ⇌ Deoxyguanosine [cytosol]. t_Deoxyguanosine, no gene assigned.
- Deoxyinosine [boundary] ⇌ Deoxyinosine [cytosol]. t_Deoxyinosine, no gene assigned.
- Deoxyuridine [boundary] ⇌ Deoxyuridine [cytosol]. t_Deoxyuridine, no gene assigned.
- D-Ribose [boundary] ⇌ D-Ribose [cytosol]. t_DRibose, no gene assigned.
- D-Serine [boundary] ⇌ D-Serine [cytosol]. t_DSerine, no gene assigned.
- GLUM [boundary] ⇌ GLUM [cytosol]. t_GLUM, no gene assigned.
- Glycerol [boundary] ⇌ Glycerol [cytosol]. t_Glycerol, no gene assigned.
- GSH [boundary] ⇌ GSH [cytosol]. t_GSH, no gene assigned.
- Guanine [boundary] ⇌ Guanine [cytosol]. t_Guanine, no gene assigned.
- H2S2O3 [boundary] ⇌ H2S2O3 [cytosol]. t_H2S2O3, no gene assigned.
- Heme [boundary] ⇌ Heme [cytosol]. t_Heme, no gene assigned.
- Homocysteine [boundary] ⇌ Homocysteine [cytosol]. t_Homocysteine, no gene assigned.
- HYXN [boundary] ⇌ HYXN [cytosol]. t_HYXN, no gene assigned.
- Inosine [boundary] ⇌ Inosine [cytosol]. t_Inosine, no gene assigned.
- LACT [boundary] ⇌ LACT [cytosol]. t_LACT, no gene assigned.
- L-Alanine [boundary] ⇌ L-Alanine [cytosol]. t_LAlanine, no gene assigned.
- L-Arabinose [boundary] ⇌ L-Arabinose [cytosol]. t_LArabinose, no gene assigned.
- L-Arginine [boundary] ⇌ L-Arginine [cytosol]. t_LArginine, no gene assigned.
- L-Asparagine [boundary] ⇌ L-Asparagine [cytosol]. t_LAsparagine, no gene assigned.
- L-Aspartate [boundary] ⇌ L-Aspartate [cytosol]. t_LAspartate, no gene assigned.
- L-Cysteine [boundary] ⇌ L-Cysteine [cytosol]. t_LCysteine, no gene assigned.
- L-Glutamate [boundary] ⇌ L-Glutamate [cytosol]. t_LGlutamate, no gene assigned.
- L-Glutamine [boundary] ⇌ L-Glutamine [cytosol]. t_LGlutamine, no gene assigned.
- L-Histidine [boundary] ⇌ L-Histidine [cytosol]. t_LHistidine, no gene assigned.
- L-Inositol [boundary] ⇌ L-Inositol [cytosol]. t_LInositol, no gene assigned.
- L-Isoleucine [boundary] ⇌ L-Isoleucine [cytosol]. t_LIsoleucine, no gene assigned.
- L-Leucine [boundary] ⇌ L-Leucine [cytosol]. t_LLeucine, no gene assigned.
- L-Lysine [boundary] ⇌ L-Lysine [cytosol]. t_LLysine, no gene assigned.
- L-Methionine [boundary] ⇌ L-Methionine [cytosol]. t_LMethionine, no gene assigned.
- L-Phenylalanine [boundary] ⇌ L-Phenylalanine [cytosol]. t_LPhenylalanine, no gene assigned.
- L-Threonine [boundary] ⇌ L-Threonine [cytosol]. t_LThreonine, no gene assigned.
- L-Tryptophan [boundary] ⇌ L-Tryptophan [cytosol]. t_LTryptophan, no gene assigned.
- L-Tyrosine [boundary] ⇌ L-Tyrosine [cytosol]. t_LTyrosine, no gene assigned.
- L-Valine [boundary] ⇌ L-Valine [cytosol]. t_LValine, no gene assigned.
- Maltose [boundary] ⇌ Maltose [cytosol]. t_Maltose, no gene assigned.
- Niacin [boundary] ⇌ Niacin [cytosol]. t_Niacin, no gene assigned.
- Ornithine [boundary] ⇌ Ornithine [cytosol]. t_Ornithine, no gene assigned.
- PPi [boundary] ⇌ PPi [cytosol]. t_PPi, no gene assigned.
- Pyridoxol [boundary] ⇌ Pyridoxol [cytosol]. t_Pyridoxol, no gene assigned.
- XAN [boundary] ⇌ XAN [cytosol]. t_XAN, no gene assigned.
- 5'-Deoxyadenosine [boundary] ⇌ 5'-Deoxyadenosine [cytosol]. t_5Deoxyadenosine, no gene assigned.
- Acetoacetate [boundary] ⇌ Acetoacetate [cytosol]. t_Acetoacetate, no gene assigned.
- Calomide [boundary] ⇌ Calomide [cytosol]. t_Calomide, no gene assigned.
- Cbl [boundary] ⇌ Cbl [cytosol]. t_Cbl, no gene assigned.
- Cys-Gly [boundary] ⇌ Cys-Gly [cytosol]. t_CysGly, no gene assigned.
- Dulcose [boundary] ⇌ Dulcose [cytosol]. t_Dulcose, no gene assigned.
- Glycine [boundary] ⇌ Glycine [cytosol]. t_Glycine, no gene assigned.
- Glycolaldehyde [boundary] ⇌ Glycolaldehyde [cytosol]. t_Glycolaldehyde, no gene assigned.
- L-Proline [boundary] ⇌ L-Proline [cytosol]. t_LProline, no gene assigned.
- Maltohexaose [boundary] ⇌ Maltohexaose [cytosol]. t_Maltohexaose, no gene assigned.
- Methanol [boundary] ⇌ Methanol [cytosol]. t_Methanol, no gene assigned.
- N-Acetyl-D-glucosamine [boundary] ⇌ N-Acetyl-D-glucosamine [cytosol]. t_NAcetylDglucosamine, no gene assigned.
- PM [boundary] ⇌ PM [cytosol]. t_PM, no gene assigned.
- Putrescine [boundary] ⇌ Putrescine [cytosol]. t_Putrescine, no gene assigned.
- Pyridoxal [boundary] ⇌ Pyridoxal [cytosol]. t_Pyridoxal, no gene assigned.
- Riboflavin [boundary] ⇌ Riboflavin [cytosol]. t_Riboflavin, no gene assigned.
- Sorbitol [boundary] ⇌ Sorbitol [cytosol]. t_Sorbitol, no gene assigned.
- Spermidine [boundary] ⇌ Spermidine [cytosol]. t_Spermidine, no gene assigned.
- Sucrose [boundary] ⇌ Sucrose [cytosol]. t_Sucrose, no gene assigned.
- Taurine [boundary] ⇌ Taurine [cytosol]. t_Taurine, no gene assigned.
- Thiamin [boundary] ⇌ Thiamin [cytosol]. t_Thiamin, no gene assigned.
- Thyminose [boundary] ⇌ Thyminose [cytosol]. t_Thyminose, no gene assigned.
- Uracil [boundary] ⇌ Uracil [cytosol]. t_Uracil, no gene assigned.
- Uridine [boundary] ⇌ Uridine [cytosol]. t_Uridine, no gene assigned.
- Mn2+ [boundary] ⇌ Mn2+ [cytosol]. t_Mn2+, no gene assigned.
- Fumarate [boundary] ⇌ Fumarate [cytosol]. t_Fumarate, no gene assigned.
- Adenine [boundary] ⇌ Adenine [cytosol]. t_Adenine, no gene assigned.
- Nicotinamide [boundary] ⇌ Nicotinamide [cytosol]. t_Nicotinamide, no gene assigned.
- Co2+ [boundary] ⇌ Co2+ [cytosol]. t_Co2+, no gene assigned.
- D-Glutamate [boundary] ⇌ D-Glutamate [cytosol]. t_D-Glutamate, no gene assigned.
- Nitrate [boundary] ⇌ Nitrate [cytosol]. t_Nitrate, no gene assigned.
- Chorismate [boundary] ⇌ Chorismate [cytosol]. t_Chorismate, no gene assigned.
- Folate [boundary] ⇌ Folate [cytosol]. t_Folate, no gene assigned.
- N-Acetyl-D-mannosamine [boundary] ⇌ N-Acetyl-D-mannosamine [cytosol]. t_N-Acetyl-D-mannosamine, no gene assigned.
- Siroheme [boundary] ⇌ Siroheme [cytosol]. t_Siroheme, no gene assigned.
- Selenate [boundary] ⇌ Selenate [cytosol]. t_Selenate, no gene assigned.
- Menaquinone 7 [boundary] ⇌ Menaquinone 7 [cytosol]. t_Menaquinone 7, no gene assigned.
- NADH [cytosol] + 5 H+ [cytosol] + Menaquinone 7 [cytosol] → NAD [cytosol] + mql7 [cytosol] + 4 H+ [extracellularC]. NADH dehydrogenase (menaquinone-7 & 4 protons) (EC 1.6.5.3), no gene assigned.
- NADH [cytosol] + 3 H+ [cytosol] + Menaquinone 7 [cytosol] → NAD [cytosol] + mql7 [cytosol] + 2 H+ [extracellularC]. NADH dehydrogenase (Menaquinone 7 & 2 protons), no gene assigned.
- 2-Demethylmenaquinone 8 [boundary] ⇌ 2-Demethylmenaquinone 8 [cytosol]. t_2-Demethylmenaquinone 8, no gene assigned.
- NADH [cytosol] + 2-Demethylmenaquinone 8 [cytosol] + H+ [extracellularC] → NAD [cytosol] + 2-Demethylmenaquinol 8 [cytosol]. NADH dehydrogenase (demethylmenaquinone-8 & 3 protons) (periplasm) (EC 1.6.5.3), no gene assigned.
- NADH [cytosol] + 3.8 H+ [cytosol] + 2-Demethylmenaquinone 8 [cytosol] → NAD [cytosol] + 2-Demethylmenaquinol 8 [cytosol] + 2.8 H+ [extracellularC]. NADH dehydrogenase (demethylmenaquinone-8 & 2.8 protons) (EC 1.6.5.3), no gene assigned.
- Menaquinone 8 [boundary] ⇌ Menaquinone 8 [cytosol]. t_Menaquinone 8, no gene assigned.
- NADH [cytosol] + 4 H+ [cytosol] + Menaquinone 8 [cytosol] → NAD [cytosol] + Menaquinol 8 [cytosol] + 3 H+ [extracellularC]. NADH dehydrogenase (menaquinone-8 & 3 protons) (periplasm) (EC 1.6.5.3), no gene assigned.
- NADH [cytosol] + 3 H+ [cytosol] + Menaquinone 8 [cytosol] → NAD [cytosol] + Menaquinol 8 [cytosol] + 2 H+ [extracellularC]. NADH dehydrogenase (menaquinone-8 & 2 protons) (EC 1.6.5.3), no gene assigned.
- Ubiquinone-8 [boundary] ⇌ Ubiquinone-8 [cytosol]. t_Ubiquinone-8, no gene assigned.
- 2-Oxobutyrate [boundary] ⇌ 2-Oxobutyrate [cytosol]. t_2-Oxobutyrate, no gene assigned.
- 3MOP [boundary] ⇌ 3MOP [cytosol]. t_3MOP, no gene assigned.
- ABEE [boundary] ⇌ ABEE [cytosol]. t_ABEE, no gene assigned.
- Neu5Ac [boundary] ⇌ Neu5Ac [cytosol]. t_Neu5Ac, no gene assigned.
- Glycerol-3-phosphate [boundary] ⇌ Glycerol-3-phosphate [cytosol]. t_Glycerol-3-phosphate, no gene assigned.
- H+ [boundary] ⇌ H+ [cytosol]. t_H+, no gene assigned.
- indol [boundary] ⇌ indol [cytosol]. t_indol, no gene assigned.
- Nicotinamide ribonucleotide [boundary] ⇌ Nicotinamide ribonucleotide [cytosol]. t_Nicotinamide ribonucleotide, no gene assigned.
- PAN [boundary] ⇌ PAN [cytosol]. t_PAN, no gene assigned.
- Pyridoxal phosphate [boundary] ⇌ Pyridoxal phosphate [cytosol]. t_Pyridoxal phosphate, no gene assigned.
- Zn2+ [boundary] ⇌ Zn2+ [cytosol]. t_Zn2+, no gene assigned.
- 1,2-Diacyl-sn-glycerol dioctadecanoyl [boundary] ⇌ 1,2-Diacyl-sn-glycerol dioctadecanoyl [cytosol]. t_1,2-Diacyl-sn-glycerol dioctadecanoyl, no gene assigned.
- meso-2,6-Diaminopimelate [boundary] ⇌ meso-2,6-Diaminopimelate [cytosol]. t_meso-2,6-Diaminopimelate, no gene assigned.
- L-Serine [boundary] ⇌ L-Serine [cytosol]. t_L-Serine, no gene assigned.
- D-Fructose [boundary] ⇌ D-Fructose [cytosol]. t_D-Fructose, no gene assigned.
- D-Mannose [boundary] ⇌ D-Mannose [cytosol]. t_D-Mannose, no gene assigned.
- beta D-Galactose [boundary] ⇌ beta D-Galactose [cytosol]. t_beta D-Galactose, no gene assigned.
- L-Fucose [boundary] ⇌ L-Fucose [cytosol]. t_L-Fucose, no gene assigned.
- Arabinan [boundary] ⇌ Arabinan [cytosol]. t_Arabinan, no gene assigned.
- Starch [boundary] ⇌ Starch [cytosol]. t_Starch, no gene assigned.
- octanoate [boundary] ⇌ octanoate [cytosol]. t_octanoate, no gene assigned.
- Melibiose [boundary] ⇌ Melibiose [cytosol]. t_Melibiose, no gene assigned.
- Amylose [boundary] ⇌ Amylose [cytosol]. t_Amylose, no gene assigned.
- Melitose [boundary] ⇌ Melitose [cytosol]. t_Raffinose_Melitose, no gene assigned.
- Isovaleric acid [boundary] ⇌ Isovaleric acid [cytosol]. t_Isovaleric_acid, no gene assigned.
- H2O2 [boundary] ⇌ H2O2 [cytosol]. t_H2O2, no gene assigned.
- NADH [cytosol] + 4 H+ [cytosol] + Ubiquinone-8 [cytosol] → NAD [cytosol] + Ubiquinol-8 [cytosol] + 3 H+ [extracellularC]. NADH dehydrogenase (ubiquinone-8 & 3 protons) (periplasm) (EC 1.6.5.3), no gene assigned.
- QH2 [cytosol] → Q [cytosol] + 2 H+ [extracellularC]. NADH:ubiquinone oxidoreductase (EC 1.6.5.3, 1.6.99.3), no gene assigned.
- NADH [cytosol] + 5 H+ [cytosol] + Ubiquinone-8 [cytosol] → NAD [cytosol] + Ubiquinol-8 [cytosol] + 4 H+ [extracellularC]. NADH dehydrogenase (ubiquinone-8 & 4 protons) (EC 1.6.5.3), no gene assigned.
- NADH [cytosol] + 5 H+ [cytosol] + methylmenaquinone 7 [cytosol] → NAD [cytosol] + methymenaquinol 7 [cytosol] + 4 H+ [extracellularC]. NADH dehydrogenase (methylmenaquinone-7 & 4 protons) (EC 1.6.5.3), no gene assigned.
- NADH [cytosol] + 4.5 H+ [cytosol] + Ubiquinone-8 [cytosol] → NAD [cytosol] + Ubiquinol-8 [cytosol] + 3.5 H+ [extracellularC]. NADH dehydrogenase (ubiquinone-8 & 3.5 protons) (EC 1.6.5.3), no gene assigned.
- Sulfite [boundary] ⇌ Sulfite [cytosol]. t_Sulfite, no gene assigned.

Subsystem: Transport